A KEGG organism pathway
Organism: Wenzhouxiangella marina (Prokaryotes > Bacteria > other Gammaproteobacteria > Wenzhouxiangella)
Genes are placed on KEGG's reference pathway by orthology. The organism may not use every step.
Only part of this genome's gene assignments is listed here.

Reactions:
* L-Tyrosine => L-Tyrosyl-tRNA(Tyr). ATP + L-Tyrosine + tRNA(Tyr) <=> AMP + Diphosphate + L-Tyrosyl-tRNA(Tyr) (R02918, EC 6.1.1.1). Catalysed by tyrosyl-tRNA synthetase: WM2015_179.
* L-Alanine => L-Alanyl-tRNA. ATP + L-Alanine + tRNA(Ala) <=> AMP + Diphosphate + L-Alanyl-tRNA (R03038, EC 6.1.1.7). Catalysed by alanyl-tRNA synthetase: WM2015_1365.
* L-Arginine => L-Arginyl-tRNA(Arg). ATP + L-Arginine + tRNA(Arg) <=> AMP + Diphosphate + L-Arginyl-tRNA(Arg) (R03646, EC 6.1.1.19). Catalysed by arginyl-tRNA synthetase: WM2015_2968.
* L-Asparagine => L-Asparaginyl-tRNA(Asn). ATP + L-Asparagine + tRNA(Asn) <=> AMP + Diphosphate + L-Asparaginyl-tRNA(Asn) (R03648, EC 6.1.1.22). Catalysed by asparaginyl-tRNA synthetase: WM2015_1465.
* L-Cysteine => L-Cysteinyl-tRNA(Cys). ATP + L-Cysteine + tRNA(Cys) <=> AMP + Diphosphate + L-Cysteinyl-tRNA(Cys) (R03650, EC 6.1.1.16). Catalysed by cysteinyl-tRNA synthetase: WM2015_1108.
* L-Glutamine => Glutaminyl-tRNA. ATP + L-Glutamine + tRNA(Gln) <=> AMP + Diphosphate + Glutaminyl-tRNA (R03652, EC 6.1.1.18). Catalysed by glutaminyl-tRNA synthetase: WM2015_192.
* Glycine => Glycyl-tRNA(Gly). ATP + Glycine + tRNA(Gly) <=> AMP + Diphosphate + Glycyl-tRNA(Gly) (R03654, EC 6.1.1.14). Catalysed by glycyl-tRNA synthetase alpha chain: WM2015_7; glycyl-tRNA synthetase beta chain: WM2015_6.
* L-Histidine => L-Histidyl-tRNA(His). ATP + L-Histidine + tRNA(His) <=> AMP + Diphosphate + L-Histidyl-tRNA(His) (R03655, EC 6.1.1.21). Catalysed by histidyl-tRNA synthetase: WM2015_1553.
* L-Isoleucine => L-Isoleucyl-tRNA(Ile). ATP + L-Isoleucine + tRNA(Ile) <=> AMP + Diphosphate + L-Isoleucyl-tRNA(Ile) (R03656, EC 6.1.1.5). Catalysed by isoleucyl-tRNA synthetase: WM2015_2317.
* L-Leucine => L-Leucyl-tRNA. ATP + L-Leucine + tRNA(Leu) <=> AMP + Diphosphate + L-Leucyl-tRNA (R03657, EC 6.1.1.4). Catalysed by leucyl-tRNA synthetase: WM2015_582.
* L-Lysine => L-Lysyl-tRNA. ATP + L-Lysine + tRNA(Lys) <=> AMP + Diphosphate + L-Lysyl-tRNA (R03658, EC 6.1.1.6). Catalysed by lysyl-tRNA synthetase, class II: WM2015_1426.
* L-Methionine => L-Methionyl-tRNA. ATP + L-Methionine + tRNA(Met) <=> AMP + Diphosphate + L-Methionyl-tRNA (R03659, EC 6.1.1.10). Catalysed by methionyl-tRNA synthetase: WM2015_1297.
* L-Methionyl-tRNA + 10-Formyltetrahydrofolate <=> Tetrahydrofolate + N-Formylmethionyl-tRNA (R03940, EC 2.1.2.9). Catalysed by methionyl-tRNA formyltransferase: WM2015_317.
* L-Phenylalanine => L-Phenylalanyl-tRNA(Phe). ATP + L-Phenylalanine + tRNA(Phe) <=> AMP + Diphosphate + L-Phenylalanyl-tRNA(Phe) (R03660, EC 6.1.1.20). Catalysed by phenylalanyl-tRNA synthetase alpha chain: WM2015_1667; phenylalanyl-tRNA synthetase beta chain: WM2015_1666.
* L-Proline => L-Prolyl-tRNA(Pro). ATP + L-Proline + tRNA(Pro) <=> AMP + Diphosphate + L-Prolyl-tRNA(Pro) (R03661, EC 6.1.1.15). Catalysed by prolyl-tRNA synthetase: WM2015_444.
* L-Serine => L-Seryl-tRNA(Ser). ATP + L-Serine + tRNA(Ser) <=> AMP + Diphosphate + L-Seryl-tRNA(Ser) (R03662, EC 6.1.1.11). Catalysed by seryl-tRNA synthetase: WM2015_1322.
* L-Threonine => L-Threonyl-tRNA(Thr). ATP + L-Threonine + tRNA(Thr) <=> AMP + Diphosphate + L-Threonyl-tRNA(Thr) (R03663, EC 6.1.1.3). Catalysed by threonyl-tRNA synthetase: WM2015_1671.
* L-Tryptophan => L-Tryptophanyl-tRNA(Trp). ATP + L-Tryptophan + tRNA(Trp) <=> AMP + Diphosphate + L-Tryptophanyl-tRNA(Trp) (R03664, EC 6.1.1.2). Catalysed by tryptophanyl-tRNA synthetase: WM2015_1507.
* L-Valine => L-Valyl-tRNA(Val). ATP + L-Valine + tRNA(Val) <=> AMP + Diphosphate + L-Valyl-tRNA(Val) (R03665, EC 6.1.1.9). Catalysed by valyl-tRNA synthetase: WM2015_465.
* L-Aspartate => L-Aspartyl-tRNA(Asp). tRNA(Asp) + L-Aspartate + ATP <=> L-Aspartyl-tRNA(Asp) + Diphosphate + AMP (R05577, EC 6.1.1.12). Catalysed by aspartyl-tRNA synthetase: WM2015_508.
* L-Glutamate => L-Glutamyl-tRNA(Glu). tRNA(Glu) + L-Glutamate + ATP <=> L-Glutamyl-tRNA(Glu) + Diphosphate + AMP (R05578, EC 6.1.1.17). Catalysed by glutamyl-tRNA synthetase: WM2015_1871.
* L-Serine => L-Seryl-tRNA(Sec). ATP + L-Serine + tRNA(Sec) <=> AMP + Diphosphate + L-Seryl-tRNA(Sec) (R08218, EC 6.1.1.11). Catalysed by seryl-tRNA synthetase: WM2015_1322.

Other genes on the map:
* WM2015_R025: tRNA-Gln [K14223]
* WM2015_R045: tRNA-Met [K14230]
* WM2015_R022: tRNA-Ser [K14233]
* WM2015_R041: tRNA-Thr [K14234]

The pathway described above: Aminoacyl-tRNA biosynthesis - Wenzhouxiangella marina
KEGG pathway wma00970
Class: Genetic Information Processing > Translation
